L-methionine biosynthesis via de novo pathway in Massilia litorea

Class: Amino-acid biosynthesis. Proteins placed by automatic annotation (unreviewed entries).

Sub-pathway: L-homoserine from L-aspartate
Step 1 of 3: aspartate kinase (EC 2.7.2.4). Genes: LPB04_20295 (A0A7L9U598)
  L-aspartate + ATP = 4-phospho-L-aspartate + ADP [RHEA:23776]
Step 2 of 3: aspartate-semialdehyde dehydrogenase (EC 1.2.1.11). Genes: asd (LPB04_12225, A0A7L9TYU1)
  L-aspartate 4-semialdehyde + phosphate + NADP(+) = 4-phospho-L-aspartate + NADPH + H(+) [RHEA:24284]

Sub-pathway: L-methionine from L-homocysteine (MetE route)
Step 1 of 1: 5-methyltetrahydropteroyltriglutamate--homocysteine S-methyltransferase (EC 2.1.1.14). Genes: metE (LPB04_11775, A0A7L9U0W6)
  5-methyltetrahydropteroyltri-L-glutamate + L-homocysteine = tetrahydropteroyltri-L-glutamate + L-methionine [RHEA:21196]

Sub-pathway: L-methionine from L-homocysteine (MetH route)
Step 1 of 1: methionine synthase (EC 2.1.1.13). Genes: metH (LPB04_02195, A0A7L9U5N5)
  (6S)-5-methyl-5,6,7,8-tetrahydrofolate + L-homocysteine = (6S)-5,6,7,8-tetrahydrofolate + L-methionine [RHEA:11172]

Sub-pathway: O-succinyl-L-homoserine from L-homoserine
Step 1 of 1: homoserine O-succinyltransferase (EC 2.3.1.46). Genes: metXS (LPB04_02365, A0A7L9U545)
  L-homoserine + succinyl-CoA = O-succinyl-L-homoserine + CoA [RHEA:22008]

Not placed at a step:
Other members. Genes: LPB04_12360 (A0A7L9TYR2)
